Pentose and glucuronate interconversions in unclassified Lachnospiraceae (metagenomic species pangenome msp_1077)
Subsystem of Gut microbiome atlas model msp_1077, a genome-scale metabolic model of unclassified Lachnospiraceae (metagenomic species pangenome msp_1077). It holds 3 reactions.
The model file names no subsystems; reactions are grouped by the subsystem or pathway that their identifiers have in BiGG, VMH, KEGG or MetaCyc, so a group may be only a fragment of its pathway.

1. 2,5-dioxopentanoate:NADP+ 5-oxidoreductase, EC 1.2.1.26
   H2O + NADP + 2,5-Dioxopentanoate → NADPH + 2-Oxoglutarate + 2 H+  (cytosol)

2. UDPglucose:NAD+ oxidoreductase, EC 1.1.1.22
   H2O + 2 NAD + UDP-glucose → 2 NADH + 3 H+ + UDPglucuronate  (cytosol)

3. beta-D-Glucuronoside glucuronosohydrolase, EC 3.2.1.31
   H2O + Glucuronide → Alcohol + Glucuronate  (cytosol)